Organism: Amborella trichopoda
Source: MapMan bin assignment (PLAZA 5.0)

Polypeptide (3):
ATR0585G040 ATR0737G149 ATR0752G075

MapMan bin: Phytohormone action > signalling peptides > CRP (cysteine-rich-peptide) category > STIG1-peptide activity
Identifier: 11.10.2.2
Parent bin: Phytohormone action > signalling peptides > CRP (cysteine-rich-peptide) category
Child terms with annotated genes: Phytohormone action > signalling peptides > CRP (cysteine-rich-peptide) category > STIG1-peptide activity > STIG1/GRI-precursor polypeptide (3)
